Organism: Micromonas commoda
Source: MapMan bin assignment (PLAZA 5.0)

Genes assigned to this bin (1):
- MCO15G532

MapMan bin: RNA processing > pre-mRNA splicing > spliceosome-associated non-snRNP MOS4-associated complex (MAC) > associated components > component Bud13
Identifier: 16.2.5.2.10
Parent bin: RNA processing > pre-mRNA splicing > spliceosome-associated non-snRNP MOS4-associated complex (MAC) > associated components
